FMN biosynthesis in Candidatus Entotheonella factor

Class: Cofactor biosynthesis. Proteins placed by automatic annotation (unreviewed entries).

Sub-pathway: FMN from riboflavin (ATP route)
Step 1 of 1: riboflavin kinase (EC 2.7.1.26); FAD synthase (EC 2.7.7.2). Genes: ETSY1_13175 (W4LRA0)
  riboflavin + ATP = FMN + ADP + H(+) [RHEA:14357]
  FMN + ATP + H(+) = FAD + diphosphate [RHEA:17237]
